Organism: Iocasia frigidifontis. Proteins placed by automatic annotation (unreviewed entries).

Sub-pathway: L-tryptophan from chorismate
Step 1 of 5: anthranilate synthase (EC 4.1.3.27). Genes: trpE (GM661_15210, A0A8A7KHG2)
  chorismate + L-glutamine = anthranilate + pyruvate + L-glutamate + H(+) [RHEA:21732]
Step 2 of 5: anthranilate phosphoribosyltransferase (EC 2.4.2.18). Genes: trpD (GM661_15200, A0A8A7KK33)
  N-(5-phospho-beta-D-ribosyl)anthranilate + diphosphate = 5-phospho-alpha-D-ribose 1-diphosphate + anthranilate [RHEA:11768]
Step 3 of 5: phosphoribosylanthranilate isomerase (EC 5.3.1.24). Genes: trpF (GM661_15190, A0A8A7KGJ1)
  N-(5-phospho-beta-D-ribosyl)anthranilate = 1-(2-carboxyphenylamino)-1-deoxy-D-ribulose 5-phosphate [RHEA:21540]
Step 4 of 5: indole-3-glycerol-phosphate synthase (EC 4.1.1.48). Genes: trpC (GM661_15195, A0A8A7KBM7)
  1-(2-carboxyphenylamino)-1-deoxy-D-ribulose 5-phosphate + H(+) = (1S,2R)-1-C-(indol-3-yl)glycerol 3-phosphate + CO2 + H2O [RHEA:23476]
Step 5 of 5: tryptophan synthase (EC 4.2.1.20). Genes: GM661_04480 (A0A8A7K7X2), trpB (GM661_13890, A0A8A7KBZ7), trpA (GM661_15185, A0A8A7KMA4)
  (1S,2R)-1-C-(indol-3-yl)glycerol 3-phosphate + L-serine = D-glyceraldehyde 3-phosphate + L-tryptophan + H2O [RHEA:10532]

Pathway: L-tryptophan biosynthesis (amino-acid biosynthesis) in Iocasia frigidifontis.
